# Ptp4a3
Organism: Rattus norvegicus (translated from human by orthology)
Evidence: text mining, prediction, high-throughput screens or automatic expansion of pathway diagrams; not curated as such by hand
Identifier: A0A8I5Y855

Text-mined or predicted regulation:
1. Transcription factors without a cited paper, each regulates transcription of Ptp4a3: A0A8I5ZMQ8, E2f4, Egr1, Esr1, Ets1, Fos, Hnf4a, Tfap2c [PAZAR, DoRothEA confidence D]; A6K7B1, Ep300, Foxa1 [ENCODE-distal]; Adnp, Bhlhe40, Mynn, Neurod1, Smad5, Srebf2, Thap1, Zbtb7a, Zfp263 [ReMap, DoRothEA confidence D]